Organism: Lotus japonicus
Source: MapMan bin assignment (PLAZA 5.0)

Sensing and signalling (4):
Lj1g0002587, Lj6g0004822, Lj6g0019056, Lj6g0024888

Heat (7):
Lj1g0019195, Lj1g0026685, Lj2g0013746, Lj2g0013748, Lj3g0023839, Lj4g0026924, Lj6g0015914

Cold (14):
Lj5g0007926, Lj1g0019385, Lj2g0017735, LjContig00238g0004785, Lj3g0009209, Lj3g0022292, Lj1g0013741, Lj3g0020486, Lj3g0005027, Lj3g0019174, Lj4g0019693, Lj6g0014389, Lj3g0003232, Lj6g0026397

MapMan bin: External stimuli response > temperature
Identifier: 26.4
Parent bin: External stimuli response
Child terms with annotated genes: External stimuli response > temperature > sensing and signalling (4); External stimuli response > temperature > heat response (7); External stimuli response > temperature > cold response (14)
